Pathway: Protein export - Methanothermobacter marburgensis
KEGG pathway mmg03060
Organism: Methanothermobacter marburgensis (Prokaryotes > Archaea > Methanobacteriota > Methanothermobacter)
The steps and any description are KEGG's general ones. This genome's genes are matched to them by orthology.
Class: Genetic Information Processing > Folding, sorting and degradation

[Genes]
* secY (MTBMA_c05150): preprotein translocase, subunit SecY [K03076]
* secD (MTBMA_c12460): preprotein translocase subunit [K03072]
* secF (MTBMA_c12450): preprotein translocase subunit [K03074]
* srp54 (MTBMA_c17070): signal recognition particle protein Srp54 [K03106; EC 3.6.5.4]
* rrn7 (MTBMA_c04565): 7S ribosomal RNA [K01983]
* MTBMA_c01940: predicted signal recognition particle protein [K03110]
* MTBMA_c02560: SecE-related protein [K07342]
* MTBMA_c06160: conserved hypothetical protein [K03105]
* MTBMA_c00960: predicted arsenate transporting ATPase [K01551; EC 7.3.2.7, 7.3.-.-]
* MTBMA_c00350: predicted signal peptidase [K13280; EC 3.4.21.89]
